Target: Sympk
Organism: Rattus norvegicus (translated from human by orthology)
Evidence: text mining, prediction, high-throughput screens or automatic expansion of pathway diagrams; not curated as such by hand
Identifier: A0A0G2K1E5

Text-mined or predicted regulation:
- Mapk8 acts on Sympk [NetworKIN; PMID 17570479]
- Transcription factors without a cited paper, each regulates transcription of Sympk: A0A8I5ZMQ8, Egr1, Ets1, Foxa1, Foxp1, Gata3, Mitf, Tfap2c, Zfp263 [PAZAR, DoRothEA confidence D]; A6IYS9 [HOCOMOCO, ReMap, DoRothEA confidence C]; Mnt [ARACNe-GTEx, ReMap, DoRothEA confidence C]; Myc [RegNetwork, TRED, DoRothEA confidence D]; Mynn, Usf2 [ReMap, DoRothEA confidence D]; Six5 [ENCODE-proximal, ReMap, DoRothEA confidence D]; Thap1 [JASPAR, ReMap, DoRothEA confidence C]